Organism: Lonicera japonica
Source: MapMan bin assignment (PLAZA 5.0)

Genes assigned to this bin (1):
- Lj6A747T68

MapMan bin: Coenzyme metabolism > NAD/NADP biosynthesis > de-novo pathway > quinolinate phosphoribosyl transferase
Identifier: 7.9.1.3
Parent bin: Coenzyme metabolism > NAD/NADP biosynthesis > de-novo pathway
